LPS core biosynthesis in Polaribacter butkevichii

Class: Bacterial outer membrane biogenesis. Proteins placed by automatic annotation (unreviewed entries).

Member: lipid IVA 3-deoxy-D-manno-octulosonic acid transferase (EC 2.4.99.12). Genes: BTO14_14020 (A0A2P6C887)
  lipid IVA (E. coli) + CMP-3-deoxy-beta-D-manno-octulosonate = alpha-Kdo-(2->6)-lipid IVA (E. coli) + CMP + H(+) [RHEA:28066]
